3-deoxy-D-manno-octulosonate biosynthesis in Parvibaculum lavamentivorans DS-1

Class: Carbohydrate biosynthesis. Proteins placed by automatic annotation (unreviewed entries).

Sub-pathway: 3-deoxy-D-manno-octulosonate from D-ribulose 5-phosphate
Step 2 of 3: 3-deoxy-8-phosphooctulonate synthase (EC 2.5.1.55). Genes: kdsA (Plav_3155, A7HXX8), Plav_3175 (A7HXZ8)
  D-arabinose 5-phosphate + phosphoenolpyruvate + H2O = 3-deoxy-alpha-D-manno-2-octulosonate-8-phosphate + phosphate [RHEA:14053]
